Organism: Kalanchoe marnieriana
Source: PlantRegMap (part 1 of 2)
Method: promoter scan with the factor's binding motif, no further support

Genes with the motif in their promoter (2888):
Kalax.0001s0037, Kalax.0001s0051, Kalax.0001s0055, Kalax.0001s0056, Kalax.0001s0057, Kalax.0001s0060, Kalax.0001s0078, Kalax.0001s0089, Kalax.0001s0094, Kalax.0001s0100, Kalax.0001s0104, Kalax.0001s0171, Kalax.0001s0207, Kalax.0001s0220, Kalax.0001s0236, Kalax.0001s0257, Kalax.0001s0267, Kalax.0001s0277, Kalax.0002s0017, Kalax.0002s0023, Kalax.0002s0026, Kalax.0002s0036, Kalax.0002s0042, Kalax.0002s0060, Kalax.0002s0068,
Kalax.0002s0069, Kalax.0002s0087, Kalax.0002s0088, Kalax.0002s0113, Kalax.0002s0130, Kalax.0002s0142, Kalax.0002s0144, Kalax.0002s0170, Kalax.0002s0190, Kalax.0002s0203, Kalax.0002s0213, Kalax.0002s0237, Kalax.0002s0251, Kalax.0002s0264, Kalax.0002s0285, Kalax.0002s0297, Kalax.0002s0314, Kalax.0002s0315, Kalax.0003s0006, Kalax.0003s0007, Kalax.0003s0013, Kalax.0003s0014, Kalax.0003s0137, Kalax.0003s0149, Kalax.0003s0200,
Kalax.0003s0206, Kalax.0003s0227, Kalax.0003s0230, Kalax.0003s0231, Kalax.0003s0269, Kalax.0003s0273, Kalax.0003s0288, Kalax.0003s0298, Kalax.0004s0056, Kalax.0004s0069, Kalax.0004s0072, Kalax.0004s0086, Kalax.0004s0089, Kalax.0004s0113, Kalax.0004s0129, Kalax.0004s0141, Kalax.0004s0156, Kalax.0004s0163, Kalax.0004s0235, Kalax.0004s0252, Kalax.0004s0268, Kalax.0004s0286, Kalax.0004s0313, Kalax.0005s0016, Kalax.0005s0036,
Kalax.0005s0105, Kalax.0005s0132, Kalax.0005s0141, Kalax.0005s0143, Kalax.0005s0153, Kalax.0005s0162, Kalax.0005s0176, Kalax.0005s0183, Kalax.0005s0252, Kalax.0005s0257, Kalax.0005s0260, Kalax.0005s0284, Kalax.0005s0296, Kalax.0005s0303, Kalax.0006s0040, Kalax.0006s0058, Kalax.0006s0063, Kalax.0006s0082, Kalax.0006s0112, Kalax.0006s0148, Kalax.0006s0155, Kalax.0006s0165, Kalax.0006s0215, Kalax.0006s0222, Kalax.0006s0223,
Kalax.0006s0229, Kalax.0006s0232, Kalax.0006s0242, Kalax.0006s0265, Kalax.0006s0269, Kalax.0006s0273, Kalax.0006s0278, Kalax.0007s0005, Kalax.0007s0009, Kalax.0007s0090, Kalax.0007s0136, Kalax.0007s0165, Kalax.0007s0213, Kalax.0007s0217, Kalax.0007s0220, Kalax.0007s0225, Kalax.0008s0033, Kalax.0008s0042, Kalax.0008s0073, Kalax.0008s0077, Kalax.0008s0080, Kalax.0008s0082, Kalax.0008s0124, Kalax.0008s0127, Kalax.0008s0145,
Kalax.0008s0175, Kalax.0008s0194, Kalax.0008s0196, Kalax.0008s0200, Kalax.0008s0205, Kalax.0008s0207, Kalax.0008s0219, Kalax.0008s0222, Kalax.0009s0005, Kalax.0009s0031, Kalax.0009s0057, Kalax.0009s0097, Kalax.0009s0110, Kalax.0009s0128, Kalax.0009s0150, Kalax.0009s0200, Kalax.0009s0275, Kalax.0010s0003, Kalax.0010s0010, Kalax.0010s0014, Kalax.0010s0038, Kalax.0010s0065, Kalax.0010s0074, Kalax.0010s0075, Kalax.0010s0091,
Kalax.0010s0125, Kalax.0010s0143, Kalax.0010s0153, Kalax.0010s0164, Kalax.0010s0166, Kalax.0010s0170, Kalax.0010s0171, Kalax.0010s0181, Kalax.0010s0194, Kalax.0010s0201, Kalax.0010s0254, Kalax.0010s0282, Kalax.0011s0010, Kalax.0011s0013, Kalax.0011s0052, Kalax.0011s0053, Kalax.0011s0054, Kalax.0011s0060, Kalax.0011s0064, Kalax.0011s0065, Kalax.0011s0066, Kalax.0011s0069, Kalax.0011s0076, Kalax.0011s0097, Kalax.0011s0099,
Kalax.0011s0117, Kalax.0011s0119, Kalax.0011s0163, Kalax.0011s0207, Kalax.0011s0208, Kalax.0012s0003, Kalax.0012s0020, Kalax.0012s0035, Kalax.0012s0044, Kalax.0012s0065, Kalax.0012s0076, Kalax.0012s0099, Kalax.0012s0218, Kalax.0012s0223, Kalax.0013s0021, Kalax.0013s0023, Kalax.0013s0024, Kalax.0013s0032, Kalax.0013s0033, Kalax.0013s0034, Kalax.0013s0075, Kalax.0013s0100, Kalax.0013s0129, Kalax.0013s0132, Kalax.0013s0134,
Kalax.0013s0138, Kalax.0013s0140, Kalax.0013s0145, Kalax.0013s0153, Kalax.0013s0168, Kalax.0013s0201, Kalax.0013s0220, Kalax.0013s0242, Kalax.0013s0262, Kalax.0014s0025, Kalax.0014s0033, Kalax.0014s0039, Kalax.0014s0090, Kalax.0014s0097, Kalax.0014s0103, Kalax.0014s0106, Kalax.0014s0111, Kalax.0014s0117, Kalax.0014s0119, Kalax.0014s0128, Kalax.0014s0150, Kalax.0014s0157, Kalax.0014s0162, Kalax.0014s0179, Kalax.0014s0186,
Kalax.0015s0010, Kalax.0015s0011, Kalax.0015s0021, Kalax.0015s0036, Kalax.0015s0050, Kalax.0015s0080, Kalax.0015s0105, Kalax.0015s0106, Kalax.0015s0115, Kalax.0015s0117, Kalax.0015s0125, Kalax.0015s0129, Kalax.0015s0130, Kalax.0015s0141, Kalax.0015s0148, Kalax.0015s0170, Kalax.0015s0171, Kalax.0015s0208, Kalax.0016s0011, Kalax.0016s0063, Kalax.0016s0076, Kalax.0016s0102, Kalax.0016s0114, Kalax.0016s0145, Kalax.0016s0147,
Kalax.0016s0154, Kalax.0016s0157, Kalax.0016s0167, Kalax.0016s0168, Kalax.0016s0170, Kalax.0016s0191, Kalax.0016s0193, Kalax.0016s0199, Kalax.0016s0215, Kalax.0016s0225, Kalax.0016s0251, Kalax.0017s0036, Kalax.0017s0043, Kalax.0017s0092, Kalax.0017s0110, Kalax.0017s0146, Kalax.0017s0162, Kalax.0017s0191, Kalax.0017s0201, Kalax.0017s0207, Kalax.0017s0220, Kalax.0017s0226, Kalax.0018s0013, Kalax.0018s0018, Kalax.0018s0060,
Kalax.0018s0061, Kalax.0018s0066, Kalax.0018s0091, Kalax.0018s0117, Kalax.0018s0127, Kalax.0018s0146, Kalax.0018s0159, Kalax.0018s0181, Kalax.0018s0190, Kalax.0019s0006, Kalax.0019s0028, Kalax.0019s0033, Kalax.0019s0057, Kalax.0019s0058, Kalax.0019s0064, Kalax.0019s0065, Kalax.0019s0071, Kalax.0019s0073, Kalax.0019s0106, Kalax.0019s0132, Kalax.0019s0145, Kalax.0019s0169, Kalax.0019s0170, Kalax.0020s0015, Kalax.0020s0040,
Kalax.0020s0046, Kalax.0020s0047, Kalax.0020s0051, Kalax.0020s0052, Kalax.0020s0065, Kalax.0020s0074, Kalax.0020s0119, Kalax.0020s0177, Kalax.0020s0178, Kalax.0021s0003, Kalax.0021s0029, Kalax.0021s0031, Kalax.0021s0032, Kalax.0021s0065, Kalax.0021s0073, Kalax.0021s0109, Kalax.0021s0114, Kalax.0021s0115, Kalax.0021s0132, Kalax.0022s0006, Kalax.0022s0024, Kalax.0022s0038, Kalax.0022s0054, Kalax.0022s0057, Kalax.0022s0079,
Kalax.0022s0088, Kalax.0022s0092, Kalax.0022s0110, Kalax.0022s0133, Kalax.0022s0141, Kalax.0022s0142, Kalax.0022s0165, Kalax.0022s0187, Kalax.0022s0199, Kalax.0023s0028, Kalax.0023s0034, Kalax.0023s0050, Kalax.0023s0051, Kalax.0023s0059, Kalax.0023s0080, Kalax.0023s0090, Kalax.0023s0104, Kalax.0023s0136, Kalax.0023s0145, Kalax.0024s0033, Kalax.0024s0046, Kalax.0024s0063, Kalax.0024s0124, Kalax.0024s0149, Kalax.0024s0160,
Kalax.0024s0184, Kalax.0025s0046, Kalax.0025s0099, Kalax.0026s0015, Kalax.0026s0020, Kalax.0026s0023, Kalax.0026s0108, Kalax.0026s0117, Kalax.0026s0140, Kalax.0026s0149, Kalax.0026s0167, Kalax.0026s0169, Kalax.0026s0191, Kalax.0026s0193, Kalax.0026s0196, Kalax.0026s0197, Kalax.0027s0018, Kalax.0027s0036, Kalax.0027s0039, Kalax.0027s0070, Kalax.0027s0079, Kalax.0027s0099, Kalax.0027s0100, Kalax.0027s0101, Kalax.0027s0129,
Kalax.0027s0131, Kalax.0027s0146, Kalax.0028s0019, Kalax.0028s0029, Kalax.0028s0066, Kalax.0028s0081, Kalax.0028s0085, Kalax.0028s0104, Kalax.0028s0109, Kalax.0028s0139, Kalax.0028s0141, Kalax.0028s0174, Kalax.0028s0190, Kalax.0028s0193, Kalax.0029s0012, Kalax.0029s0036, Kalax.0029s0039, Kalax.0029s0057, Kalax.0029s0060, Kalax.0029s0064, Kalax.0029s0067, Kalax.0029s0087, Kalax.0029s0113, Kalax.0030s0024, Kalax.0030s0036,
Kalax.0030s0090, Kalax.0030s0104, Kalax.0030s0105, Kalax.0030s0136, Kalax.0030s0149, Kalax.0030s0150, Kalax.0031s0033, Kalax.0031s0036, Kalax.0031s0056, Kalax.0031s0101, Kalax.0031s0120, Kalax.0031s0126, Kalax.0031s0127, Kalax.0031s0138, Kalax.0032s0014, Kalax.0032s0017, Kalax.0032s0036, Kalax.0032s0065, Kalax.0032s0066, Kalax.0032s0095, Kalax.0032s0119, Kalax.0032s0127, Kalax.0032s0130, Kalax.0033s0049, Kalax.0033s0051,
Kalax.0033s0061, Kalax.0033s0068, Kalax.0033s0075, Kalax.0033s0080, Kalax.0033s0112, Kalax.0033s0127, Kalax.0033s0152, Kalax.0033s0158, Kalax.0034s0035, Kalax.0034s0041, Kalax.0034s0051, Kalax.0034s0061, Kalax.0034s0062, Kalax.0034s0074, Kalax.0034s0077, Kalax.0034s0083, Kalax.0034s0084, Kalax.0034s0129, Kalax.0034s0169, Kalax.0034s0173, Kalax.0034s0182, Kalax.0034s0184, Kalax.0035s0007, Kalax.0035s0039, Kalax.0035s0044,
Kalax.0035s0048, Kalax.0035s0066, Kalax.0035s0073, Kalax.0035s0085, Kalax.0035s0096, Kalax.0035s0097, Kalax.0035s0102, Kalax.0035s0105, Kalax.0035s0111, Kalax.0036s0017, Kalax.0036s0033, Kalax.0036s0045, Kalax.0036s0046, Kalax.0036s0049, Kalax.0036s0052, Kalax.0036s0070, Kalax.0036s0085, Kalax.0036s0096, Kalax.0036s0099, Kalax.0036s0103, Kalax.0036s0106, Kalax.0036s0112, Kalax.0036s0129, Kalax.0036s0147, Kalax.0036s0153,
Kalax.0036s0162, Kalax.0036s0164, Kalax.0036s0166, Kalax.0037s0037, Kalax.0037s0041, Kalax.0037s0043, Kalax.0037s0077, Kalax.0037s0083, Kalax.0037s0106, Kalax.0037s0115, Kalax.0037s0129, Kalax.0037s0133, Kalax.0038s0001, Kalax.0038s0021, Kalax.0038s0023, Kalax.0038s0033, Kalax.0038s0057, Kalax.0038s0079, Kalax.0038s0085, Kalax.0038s0088, Kalax.0038s0094, Kalax.0038s0098, Kalax.0038s0099, Kalax.0038s0103, Kalax.0038s0104,
Kalax.0038s0107, Kalax.0038s0165, Kalax.0038s0175, Kalax.0038s0184, Kalax.0039s0005, Kalax.0039s0006, Kalax.0039s0007, Kalax.0039s0021, Kalax.0039s0047, Kalax.0039s0063, Kalax.0039s0075, Kalax.0039s0093, Kalax.0039s0107, Kalax.0039s0113, Kalax.0039s0120, Kalax.0039s0123, Kalax.0039s0135, Kalax.0040s0010, Kalax.0040s0012, Kalax.0040s0025, Kalax.0040s0051, Kalax.0040s0053, Kalax.0040s0055, Kalax.0040s0072, Kalax.0040s0097,
Kalax.0040s0106, Kalax.0040s0110, Kalax.0040s0120, Kalax.0040s0123, Kalax.0041s0010, Kalax.0041s0015, Kalax.0041s0025, Kalax.0041s0028, Kalax.0041s0090, Kalax.0041s0093, Kalax.0041s0101, Kalax.0042s0015, Kalax.0042s0049, Kalax.0042s0058, Kalax.0042s0097, Kalax.0042s0100, Kalax.0042s0118, Kalax.0042s0126, Kalax.0042s0127, Kalax.0042s0159, Kalax.0043s0004, Kalax.0043s0005, Kalax.0043s0016, Kalax.0043s0020, Kalax.0043s0024,
Kalax.0043s0031, Kalax.0043s0038, Kalax.0043s0041, Kalax.0043s0043, Kalax.0043s0050, Kalax.0043s0058, Kalax.0043s0102, Kalax.0043s0131, Kalax.0044s0009, Kalax.0044s0013, Kalax.0044s0035, Kalax.0044s0041, Kalax.0044s0062, Kalax.0044s0065, Kalax.0044s0071, Kalax.0044s0076, Kalax.0044s0116, Kalax.0044s0144, Kalax.0044s0145, Kalax.0044s0159, Kalax.0044s0163, Kalax.0045s0019, Kalax.0045s0020, Kalax.0045s0041, Kalax.0045s0045,
Kalax.0045s0109, Kalax.0046s0021, Kalax.0046s0068, Kalax.0046s0094, Kalax.0047s0015, Kalax.0047s0035, Kalax.0047s0054, Kalax.0048s0003, Kalax.0048s0093, Kalax.0048s0106, Kalax.0049s0008, Kalax.0049s0009, Kalax.0049s0036, Kalax.0049s0056, Kalax.0049s0060, Kalax.0050s0041, Kalax.0050s0045, Kalax.0050s0072, Kalax.0050s0094, Kalax.0050s0108, Kalax.0051s0033, Kalax.0052s0007, Kalax.0052s0044, Kalax.0052s0052, Kalax.0052s0056,
Kalax.0052s0057, Kalax.0052s0058, Kalax.0052s0070, Kalax.0053s0019, Kalax.0053s0054, Kalax.0053s0095, Kalax.0053s0109, Kalax.0053s0115, Kalax.0053s0118, Kalax.0053s0123, Kalax.0054s0005, Kalax.0054s0027, Kalax.0054s0030, Kalax.0054s0059, Kalax.0054s0092, Kalax.0054s0096, Kalax.0054s0118, Kalax.0055s0038, Kalax.0055s0057, Kalax.0055s0084, Kalax.0055s0107, Kalax.0056s0029, Kalax.0056s0039, Kalax.0056s0052, Kalax.0056s0053,
Kalax.0056s0099, Kalax.0056s0100, Kalax.0056s0115, Kalax.0056s0124, Kalax.0056s0134, Kalax.0057s0010, Kalax.0057s0047, Kalax.0057s0050, Kalax.0057s0063, Kalax.0057s0072, Kalax.0057s0091, Kalax.0057s0146, Kalax.0057s0157, Kalax.0058s0009, Kalax.0058s0012, Kalax.0058s0018, Kalax.0058s0025, Kalax.0058s0044, Kalax.0058s0078, Kalax.0058s0100, Kalax.0058s0112, Kalax.0059s0005, Kalax.0059s0053, Kalax.0059s0055, Kalax.0060s0025,
Kalax.0060s0040, Kalax.0060s0047, Kalax.0060s0060, Kalax.0060s0066, Kalax.0060s0087, Kalax.0060s0088, Kalax.0060s0102, Kalax.0060s0104, Kalax.0060s0131, Kalax.0060s0134, Kalax.0060s0138, Kalax.0060s0147, Kalax.0061s0005, Kalax.0061s0031, Kalax.0061s0050, Kalax.0061s0059, Kalax.0061s0074, Kalax.0061s0076, Kalax.0061s0083, Kalax.0061s0086, Kalax.0061s0112, Kalax.0061s0140, Kalax.0061s0145, Kalax.0061s0148, Kalax.0062s0009,
Kalax.0062s0065, Kalax.0062s0073, Kalax.0062s0090, Kalax.0062s0101, Kalax.0062s0104, Kalax.0063s0002, Kalax.0063s0011, Kalax.0063s0020, Kalax.0063s0021, Kalax.0063s0035, Kalax.0063s0046, Kalax.0063s0072, Kalax.0063s0091, Kalax.0063s0093, Kalax.0063s0126, Kalax.0063s0129, Kalax.0063s0139, Kalax.0063s0143, Kalax.0064s0036, Kalax.0064s0072, Kalax.0064s0082, Kalax.0064s0122, Kalax.0065s0016, Kalax.0065s0048, Kalax.0065s0074,
Kalax.0066s0004, Kalax.0066s0009, Kalax.0066s0018, Kalax.0066s0026, Kalax.0066s0071, Kalax.0066s0074, Kalax.0066s0078, Kalax.0066s0090, Kalax.0066s0097, Kalax.0067s0004, Kalax.0067s0049, Kalax.0067s0091, Kalax.0067s0095, Kalax.0067s0121, Kalax.0068s0023, Kalax.0068s0048, Kalax.0068s0064, Kalax.0069s0014, Kalax.0069s0049, Kalax.0069s0055, Kalax.0069s0067, Kalax.0069s0071, Kalax.0070s0016, Kalax.0070s0023, Kalax.0070s0030,
Kalax.0070s0033, Kalax.0070s0037, Kalax.0070s0049, Kalax.0070s0066, Kalax.0071s0047, Kalax.0071s0049, Kalax.0071s0063, Kalax.0072s0004, Kalax.0072s0033, Kalax.0072s0042, Kalax.0072s0043, Kalax.0072s0051, Kalax.0072s0054, Kalax.0072s0060, Kalax.0072s0068, Kalax.0072s0074, Kalax.0072s0075, Kalax.0072s0088, Kalax.0073s0007, Kalax.0073s0015, Kalax.0073s0017, Kalax.0073s0040, Kalax.0073s0044, Kalax.0073s0058, Kalax.0073s0060,
Kalax.0073s0075, Kalax.0073s0090, Kalax.0075s0002, Kalax.0075s0008, Kalax.0075s0018, Kalax.0075s0027, Kalax.0075s0051, Kalax.0075s0052, Kalax.0075s0055, Kalax.0075s0056, Kalax.0075s0057, Kalax.0075s0066, Kalax.0077s0019, Kalax.0077s0068, Kalax.0077s0074, Kalax.0077s0084, Kalax.0078s0007, Kalax.0078s0051, Kalax.0078s0055, Kalax.0078s0086, Kalax.0078s0088, Kalax.0078s0089, Kalax.0080s0004, Kalax.0080s0005, Kalax.0080s0024,
Kalax.0080s0025, Kalax.0080s0033, Kalax.0080s0045, Kalax.0080s0052, Kalax.0080s0055, Kalax.0081s0007, Kalax.0081s0008, Kalax.0081s0011, Kalax.0081s0057, Kalax.0081s0083, Kalax.0081s0102, Kalax.0081s0104, Kalax.0081s0111, Kalax.0081s0113, Kalax.0082s0019, Kalax.0082s0021, Kalax.0082s0067, Kalax.0083s0034, Kalax.0083s0054, Kalax.0084s0029, Kalax.0084s0050, Kalax.0084s0054, Kalax.0084s0061, Kalax.0084s0097, Kalax.0085s0026,
Kalax.0085s0046, Kalax.0085s0065, Kalax.0085s0079, Kalax.0085s0119, Kalax.0086s0038, Kalax.0086s0051, Kalax.0086s0059, Kalax.0086s0083, Kalax.0087s0002, Kalax.0087s0016, Kalax.0087s0017, Kalax.0087s0065, Kalax.0087s0077, Kalax.0087s0085, Kalax.0088s0012, Kalax.0088s0030, Kalax.0088s0036, Kalax.0088s0057, Kalax.0088s0064, Kalax.0088s0066, Kalax.0088s0077, Kalax.0088s0079, Kalax.0088s0094, Kalax.0089s0053, Kalax.0089s0086,
Kalax.0090s0048, Kalax.0090s0070, Kalax.0090s0072, Kalax.0090s0077, Kalax.0091s0020, Kalax.0091s0031, Kalax.0091s0048, Kalax.0091s0066, Kalax.0091s0073, Kalax.0091s0096, Kalax.0091s0109, Kalax.0092s0003, Kalax.0092s0009, Kalax.0092s0021, Kalax.0092s0024, Kalax.0092s0037, Kalax.0092s0038, Kalax.0092s0071, Kalax.0092s0080, Kalax.0092s0107, Kalax.0093s0038, Kalax.0093s0040, Kalax.0093s0051, Kalax.0093s0055, Kalax.0093s0056,
Kalax.0093s0064, Kalax.0093s0092, Kalax.0094s0008, Kalax.0094s0017, Kalax.0094s0020, Kalax.0094s0021, Kalax.0094s0022, Kalax.0095s0033, Kalax.0095s0040, Kalax.0095s0042, Kalax.0095s0091, Kalax.0096s0063, Kalax.0096s0078, Kalax.0097s0013, Kalax.0097s0020, Kalax.0097s0026, Kalax.0097s0027, Kalax.0097s0029, Kalax.0097s0047, Kalax.0097s0076, Kalax.0097s0093, Kalax.0097s0104, Kalax.0098s0012, Kalax.0098s0015, Kalax.0098s0030,
Kalax.0098s0033, Kalax.0098s0035, Kalax.0099s0051, Kalax.0099s0059, Kalax.0099s0074, Kalax.0099s0076, Kalax.0100s0011, Kalax.0100s0034, Kalax.0100s0040, Kalax.0100s0097, Kalax.0100s0100, Kalax.0101s0008, Kalax.0102s0003, Kalax.0102s0011, Kalax.0102s0019, Kalax.0102s0022, Kalax.0102s0025, Kalax.0102s0026, Kalax.0102s0027, Kalax.0102s0043, Kalax.0102s0046, Kalax.0102s0055, Kalax.0102s0065, Kalax.0102s0077, Kalax.0102s0085,
Kalax.0102s0106, Kalax.0103s0046, Kalax.0103s0073, Kalax.0103s0078, Kalax.0103s0084, Kalax.0103s0092, Kalax.0104s0008, Kalax.0104s0017, Kalax.0104s0021, Kalax.0104s0063, Kalax.0104s0099, Kalax.0105s0013, Kalax.0105s0044, Kalax.0105s0045, Kalax.0105s0049, Kalax.0105s0066, Kalax.0105s0068, Kalax.0106s0016, Kalax.0106s0034, Kalax.0106s0039, Kalax.0107s0015, Kalax.0107s0027, Kalax.0107s0047, Kalax.0107s0083, Kalax.0108s0020,
Kalax.0108s0031, Kalax.0108s0043, Kalax.0108s0051, Kalax.0109s0014, Kalax.0109s0018, Kalax.0109s0019, Kalax.0109s0042, Kalax.0109s0093, Kalax.0109s0104, Kalax.0110s0017, Kalax.0110s0029, Kalax.0110s0040, Kalax.0110s0048, Kalax.0110s0064, Kalax.0110s0088, Kalax.0110s0089, Kalax.0110s0092, Kalax.0111s0044, Kalax.0111s0045, Kalax.0112s0048, Kalax.0112s0057, Kalax.0112s0063, Kalax.0112s0075, Kalax.0112s0076, Kalax.0112s0095,
Kalax.0112s0096, Kalax.0113s0048, Kalax.0114s0001, Kalax.0114s0006, Kalax.0114s0023, Kalax.0114s0062, Kalax.0114s0090, Kalax.0114s0092, Kalax.0114s0105, Kalax.0114s0111, Kalax.0114s0118, Kalax.0115s0025, Kalax.0115s0030, Kalax.0115s0036, Kalax.0115s0044, Kalax.0115s0082, Kalax.0115s0084, Kalax.0115s0098, Kalax.0115s0101, Kalax.0116s0017, Kalax.0116s0028, Kalax.0116s0066, Kalax.0117s0002, Kalax.0117s0008, Kalax.0117s0009,
Kalax.0117s0038, Kalax.0117s0055, Kalax.0117s0061, Kalax.0117s0076, Kalax.0117s0084, Kalax.0118s0035, Kalax.0118s0040, Kalax.0118s0051, Kalax.0118s0059, Kalax.0119s0003, Kalax.0119s0004, Kalax.0119s0032, Kalax.0119s0049, Kalax.0119s0054, Kalax.0120s0034, Kalax.0120s0035, Kalax.0121s0046, Kalax.0122s0017, Kalax.0122s0034, Kalax.0122s0042, Kalax.0122s0046, Kalax.0122s0061, Kalax.0122s0062, Kalax.0122s0063, Kalax.0123s0029,
Kalax.0123s0050, Kalax.0124s0002, Kalax.0124s0011, Kalax.0124s0035, Kalax.0124s0040, Kalax.0124s0041, Kalax.0125s0033, Kalax.0125s0034, Kalax.0125s0038, Kalax.0125s0040, Kalax.0126s0008, Kalax.0126s0021, Kalax.0126s0032, Kalax.0126s0041, Kalax.0126s0061, Kalax.0126s0071, Kalax.0126s0072, Kalax.0127s0002, Kalax.0127s0003, Kalax.0127s0004, Kalax.0127s0005, Kalax.0127s0010, Kalax.0127s0014, Kalax.0127s0029, Kalax.0127s0064,
Kalax.0127s0074, Kalax.0128s0024, Kalax.0128s0032, Kalax.0128s0038, Kalax.0128s0073, Kalax.0130s0006, Kalax.0130s0016, Kalax.0130s0038, Kalax.0130s0042, Kalax.0130s0044, Kalax.0130s0045, Kalax.0130s0071, Kalax.0130s0074, Kalax.0130s0078, Kalax.0130s0079, Kalax.0130s0081, Kalax.0130s0085, Kalax.0131s0037, Kalax.0131s0063, Kalax.0131s0069, Kalax.0132s0013, Kalax.0132s0041, Kalax.0132s0043, Kalax.0132s0084, Kalax.0133s0003,
Kalax.0133s0058, Kalax.0133s0065, Kalax.0134s0004, Kalax.0134s0012, Kalax.0134s0040, Kalax.0134s0046, Kalax.0135s0005, Kalax.0135s0029, Kalax.0135s0041, Kalax.0135s0055, Kalax.0136s0003, Kalax.0136s0029, Kalax.0136s0033, Kalax.0136s0048, Kalax.0136s0056, Kalax.0136s0058, Kalax.0136s0064, Kalax.0136s0077, Kalax.0136s0082, Kalax.0136s0095, Kalax.0137s0015, Kalax.0137s0033, Kalax.0137s0042, Kalax.0137s0059, Kalax.0137s0071,
Kalax.0137s0072, Kalax.0138s0007, Kalax.0138s0018, Kalax.0138s0034, Kalax.0138s0059, Kalax.0138s0069, Kalax.0140s0012, Kalax.0140s0017, Kalax.0140s0019, Kalax.0140s0033, Kalax.0140s0047, Kalax.0140s0053, Kalax.0140s0058, Kalax.0140s0073, Kalax.0140s0074, Kalax.0140s0096, Kalax.0140s0097, Kalax.0141s0010, Kalax.0141s0038, Kalax.0142s0015, Kalax.0142s0028, Kalax.0142s0070, Kalax.0143s0040, Kalax.0143s0043, Kalax.0144s0053,
Kalax.0145s0002, Kalax.0145s0004, Kalax.0145s0032, Kalax.0145s0041, Kalax.0145s0043, Kalax.0146s0001, Kalax.0146s0002, Kalax.0146s0003, Kalax.0146s0011, Kalax.0146s0025, Kalax.0146s0027, Kalax.0146s0055, Kalax.0146s0081, Kalax.0147s0043, Kalax.0147s0057, Kalax.0147s0058, Kalax.0147s0066, Kalax.0148s0005, Kalax.0148s0039, Kalax.0148s0048, Kalax.0149s0003, Kalax.0149s0023, Kalax.0149s0034, Kalax.0150s0025, Kalax.0150s0050,
Kalax.0151s0047, Kalax.0151s0048, Kalax.0152s0004, Kalax.0152s0012, Kalax.0152s0022, Kalax.0152s0032, Kalax.0152s0048, Kalax.0152s0052, Kalax.0152s0071, Kalax.0152s0075, Kalax.0152s0093, Kalax.0153s0002, Kalax.0153s0042, Kalax.0154s0006, Kalax.0154s0009, Kalax.0154s0049, Kalax.0155s0002, Kalax.0155s0004, Kalax.0155s0052, Kalax.0155s0057, Kalax.0156s0014, Kalax.0156s0050, Kalax.0156s0061, Kalax.0156s0063, Kalax.0156s0066,
Kalax.0156s0067, Kalax.0156s0079, Kalax.0157s0008, Kalax.0157s0044, Kalax.0158s0077, Kalax.0159s0017, Kalax.0159s0059, Kalax.0160s0012, Kalax.0160s0023, Kalax.0160s0038, Kalax.0160s0041, Kalax.0160s0045, Kalax.0160s0049, Kalax.0161s0032, Kalax.0161s0035, Kalax.0161s0038, Kalax.0162s0010, Kalax.0162s0014, Kalax.0162s0034, Kalax.0162s0052, Kalax.0162s0058, Kalax.0162s0079, Kalax.0162s0102, Kalax.0162s0103, Kalax.0162s0104,
Kalax.0163s0029, Kalax.0163s0037, Kalax.0163s0050, Kalax.0164s0016, Kalax.0164s0034, Kalax.0164s0052, Kalax.0164s0055, Kalax.0164s0057, Kalax.0164s0062, Kalax.0164s0068, Kalax.0164s0069, Kalax.0164s0087, Kalax.0165s0010, Kalax.0165s0011, Kalax.0165s0032, Kalax.0165s0041, Kalax.0165s0052, Kalax.0165s0053, Kalax.0165s0058, Kalax.0165s0061, Kalax.0165s0063, Kalax.0166s0010, Kalax.0166s0013, Kalax.0166s0017, Kalax.0166s0022,
Kalax.0166s0036, Kalax.0166s0038, Kalax.0166s0064, Kalax.0166s0065, Kalax.0166s0071, Kalax.0166s0073, Kalax.0166s0078, Kalax.0166s0079, Kalax.0167s0022, Kalax.0168s0019, Kalax.0168s0037, Kalax.0168s0038, Kalax.0168s0063, Kalax.0169s0011, Kalax.0169s0026, Kalax.0169s0034, Kalax.0169s0038, Kalax.0169s0051, Kalax.0170s0003, Kalax.0170s0013, Kalax.0170s0015, Kalax.0170s0036, Kalax.0170s0039, Kalax.0170s0052, Kalax.0171s0039,
Kalax.0171s0041, Kalax.0171s0043, Kalax.0172s0002, Kalax.0172s0012, Kalax.0172s0013, Kalax.0172s0044, Kalax.0172s0053, Kalax.0172s0071, Kalax.0173s0014, Kalax.0173s0042, Kalax.0173s0048, Kalax.0174s0007, Kalax.0174s0012, Kalax.0174s0035, Kalax.0174s0058, Kalax.0175s0012, Kalax.0176s0010, Kalax.0176s0035, Kalax.0176s0062, Kalax.0177s0009, Kalax.0177s0019, Kalax.0177s0054, Kalax.0177s0069, Kalax.0177s0073, Kalax.0177s0082,
Kalax.0177s0083, Kalax.0178s0018, Kalax.0178s0028, Kalax.0178s0069, Kalax.0178s0080, Kalax.0178s0084, Kalax.0179s0002, Kalax.0179s0012, Kalax.0179s0013, Kalax.0179s0058, Kalax.0179s0073, Kalax.0179s0083, Kalax.0180s0028, Kalax.0180s0034, Kalax.0180s0041, Kalax.0180s0045, Kalax.0181s0004, Kalax.0181s0022, Kalax.0181s0046, Kalax.0181s0061, Kalax.0181s0062, Kalax.0181s0080, Kalax.0182s0022, Kalax.0182s0031, Kalax.0182s0038,
Kalax.0182s0042, Kalax.0183s0018, Kalax.0185s0002, Kalax.0185s0015, Kalax.0185s0034, Kalax.0185s0053, Kalax.0185s0055, Kalax.0186s0013, Kalax.0186s0016, Kalax.0186s0018, Kalax.0186s0021, Kalax.0186s0032, Kalax.0186s0034, Kalax.0186s0037, Kalax.0187s0004, Kalax.0187s0005, Kalax.0187s0013, Kalax.0187s0018, Kalax.0187s0025, Kalax.0187s0047, Kalax.0189s0068, Kalax.0190s0042, Kalax.0190s0045, Kalax.0190s0046, Kalax.0190s0054,
Kalax.0190s0055, Kalax.0191s0011, Kalax.0191s0037, Kalax.0191s0039, Kalax.0192s0010, Kalax.0192s0023, Kalax.0192s0044, Kalax.0193s0003, Kalax.0193s0018, Kalax.0195s0023, Kalax.0195s0024, Kalax.0195s0056, Kalax.0195s0059, Kalax.0195s0071, Kalax.0196s0001, Kalax.0196s0002, Kalax.0196s0011, Kalax.0196s0046, Kalax.0196s0051, Kalax.0196s0055, Kalax.0196s0067, Kalax.0196s0083, Kalax.0196s0100, Kalax.0197s0026, Kalax.0197s0048,
Kalax.0198s0006, Kalax.0198s0008, Kalax.0198s0031, Kalax.0199s0048, Kalax.0199s0052, Kalax.0201s0035, Kalax.0201s0044, Kalax.0201s0052, Kalax.0201s0065, Kalax.0202s0010, Kalax.0202s0013, Kalax.0202s0054, Kalax.0203s0009, Kalax.0203s0031, Kalax.0203s0034, Kalax.0203s0052, Kalax.0204s0009, Kalax.0204s0048, Kalax.0204s0053, Kalax.0204s0086, Kalax.0205s0003, Kalax.0205s0018, Kalax.0205s0038, Kalax.0205s0061, Kalax.0206s0002,
Kalax.0206s0004, Kalax.0206s0016, Kalax.0206s0049, Kalax.0207s0005, Kalax.0207s0009, Kalax.0208s0008, Kalax.0208s0045, Kalax.0209s0023, Kalax.0210s0005, Kalax.0210s0025, Kalax.0210s0052, Kalax.0210s0066, Kalax.0210s0075, Kalax.0214s0013, Kalax.0214s0031, Kalax.0214s0033, Kalax.0215s0004, Kalax.0215s0023, Kalax.0215s0024, Kalax.0215s0044, Kalax.0215s0060, Kalax.0216s0004, Kalax.0216s0013, Kalax.0216s0020, Kalax.0216s0027,
Kalax.0217s0024, Kalax.0217s0055, Kalax.0217s0056, Kalax.0217s0065, Kalax.0217s0077, Kalax.0218s0011, Kalax.0218s0012, Kalax.0218s0052, Kalax.0218s0059, Kalax.0219s0038, Kalax.0220s0049, Kalax.0221s0003, Kalax.0221s0010, Kalax.0221s0017, Kalax.0221s0022, Kalax.0222s0008, Kalax.0222s0016, Kalax.0222s0035, Kalax.0223s0016, Kalax.0225s0032, Kalax.0225s0042, Kalax.0226s0014, Kalax.0226s0050, Kalax.0227s0015, Kalax.0227s0031,
Kalax.0227s0032, Kalax.0227s0035, Kalax.0227s0055, Kalax.0228s0021, Kalax.0229s0002, Kalax.0229s0059, Kalax.0229s0061, Kalax.0229s0072, Kalax.0229s0073, Kalax.0230s0017, Kalax.0230s0043, Kalax.0230s0044, Kalax.0231s0008, Kalax.0231s0009, Kalax.0231s0023, Kalax.0231s0033, Kalax.0232s0013, Kalax.0232s0018, Kalax.0232s0026, Kalax.0232s0040, Kalax.0232s0051, Kalax.0233s0003, Kalax.0233s0025, Kalax.0233s0029, Kalax.0233s0043,
Kalax.0234s0071, Kalax.0235s0002, Kalax.0235s0011, Kalax.0235s0017, Kalax.0235s0043, Kalax.0236s0001, Kalax.0236s0021, Kalax.0236s0024, Kalax.0236s0029, Kalax.0236s0035, Kalax.0236s0046, Kalax.0237s0050, Kalax.0237s0051, Kalax.0238s0004, Kalax.0238s0015, Kalax.0238s0028, Kalax.0238s0030, Kalax.0238s0036, Kalax.0238s0042, Kalax.0238s0060, Kalax.0238s0071, Kalax.0238s0073, Kalax.0238s0075, Kalax.0239s0008, Kalax.0239s0012

Regulon: Kalax.0066s0063 targets
